L-lysine degradation via saccharopine pathway in Menura novaehollandiae

Class: Amino-acid degradation. Proteins placed by automatic annotation (unreviewed entries).

Other members. Genes: Dlst (MENNOV_R06415, A0A7K8Q4Q1)
